# Carbapenem biosynthesis - Roseburia hominis
KEGG pathway rho00332
Organism: Roseburia hominis (Prokaryotes > Bacteria > Clostridia > Roseburia)
Projected from a reference pathway through KEGG orthologs, so not all of it need apply to this organism.
Class: Metabolism > Biosynthesis of other secondary metabolites

Reactions:
  L-Glutamate => L-Glutamyl 5-phosphate. ATP + L-Glutamate <=> ADP + L-Glutamyl 5-phosphate (R00239, EC 2.7.2.11). Catalysed by glutamate 5-kinase: RHOM_08325.
  L-Glutamyl 5-phosphate => L-Glutamate 5-semialdehyde. L-Glutamate 5-semialdehyde + Orthophosphate + NADP+ <=> L-Glutamyl 5-phosphate + NADPH + H+ (R03313, EC 1.2.1.41). Catalysed by glutamate-5-semialdehyde dehydrogenase: RHOM_08310.
